Organism: Micromonospora craterilacus. Proteins placed by automatic annotation (unreviewed entries).

Sub-pathway: menaquinol from 1,4-dihydroxy-2-naphthoate
Step 2 of 2: demethylmenaquinone methyltransferase (EC 2.1.1.163). Genes: menG (C1I95_34135, A0A2W2CWZ6)
  a 2-demethylmenaquinol + S-adenosyl-L-methionine = a menaquinol + S-adenosyl-L-homocysteine + H(+) [RHEA:42640]

Not placed at a step:
Member: aminodeoxyfutalosine synthase (EC 2.5.1.120). Genes: mqnE (C1I95_29810, A0A2W2D9K8)
  3-[(1-carboxyvinyl)-oxy]benzoate + S-adenosyl-L-methionine + H2O = 6-amino-6-deoxyfutalosine + hydrogencarbonate + L-methionine + H(+) [RHEA:33075]
Member: cyclic dehypoxanthinyl futalosine synthase (EC 1.21.98.1). Genes: mqnC (C1I95_21905, A0A2W2DVY4)
  dehypoxanthine futalosine + S-adenosyl-L-methionine = cyclic dehypoxanthinylfutalosinate + 5'-deoxyadenosine + L-methionine + H(+) [RHEA:33083]
Member: 5,8-dihydroxy-2-naphthoate synthase (EC 4.1.99.29). Genes: mqnD (C1I95_19195, A0A2W2F266)
  cyclic dehypoxanthinylfutalosinate = 1,4-dihydroxy-6-naphthoate + dihydroxyacetone [RHEA:33087]
Member: chorismate dehydratase (EC 4.2.1.151). Genes: mqnA (C1I95_21955, A0A2W2DVZ4)
  chorismate = 3-[(1-carboxyvinyl)-oxy]benzoate + H2O [RHEA:40051]

Pathway: menaquinone biosynthesis (quinol/quinone metabolism) in Micromonospora craterilacus.
